One subsystem of EMBL GEMs Caldisericum exile AZM16c01, a genome-scale metabolic model of Caldisericum exile AZM16c01: 5 reactions and 4 genes.
The model file names no subsystems; reactions are grouped by the subsystem or pathway that their identifiers have in BiGG, VMH, KEGG or MetaCyc, so a group may be only a fragment of its pathway.

1. Alanine racemase, EC 5.1.1.1
   L-Alanine <-> D-Alanine  (cytosol)
   Genes: WP_014453581.1

2. Aspartate semialdehyde dehydrogenase  irreversible, EC 1.2.1.11
   4-Phospho-L-aspartate + H+ + Nicotinamide adenine dinucleotide phosphate - reduced -> L-Aspartate 4-semialdehyde + Nicotinamide adenine dinucleotide phosphate + Phosphate  (cytosol)
   Genes: WP_014453068.1

3. L-asparaginase, EC 3.5.1.38
   L-Asparagine + H2O -> L-Aspartate + Ammonium  (cytosol)
   Genes: WP_014453123.1

4. Aspartate transaminase, EC 2.6.1.1
   2-Oxoglutarate + L-Aspartate <-> L-Glutamate + Oxaloacetate  (cytosol)
   Genes: WP_014453815.1

5. E L-alanine-alpha-keto acid aminotransferase, EC 2.6.1.12
   L-Alanine + Oxaloacetate <-> L-Aspartate + Pyruvate  (cytosol)
   Genes: WP_014453815.1

Subsystem: Alanine and Aspartate Metabolism